Glycine biosynthesis in Weizmannia acidilactici

Class: Amino-acid biosynthesis. Proteins placed by automatic annotation (unreviewed entries).

Sub-pathway: glycine from L-serine
Step 1 of 1: glycine hydroxymethyltransferase (EC 2.1.2.1). Genes: glyA (BpJC7_07810, A0A5J4JGL7)
  (6R)-5,10-methylene-5,6,7,8-tetrahydrofolate + glycine + H2O = (6S)-5,6,7,8-tetrahydrofolate + L-serine [RHEA:15481]
